L-histidine degradation into L-glutamate in Janibacter cremeus

Class: Amino-acid degradation. Proteins placed by automatic annotation (unreviewed entries).

Sub-pathway: N-formimidoyl-L-glutamate from L-histidine
Step 1 of 3: histidine ammonia-lyase (EC 4.3.1.3). Genes: BJY20_000967 (A0A852VUV6)
  L-histidine = trans-urocanate + NH4(+) [RHEA:21232]
Step 2 of 3: urocanate hydratase (EC 4.2.1.49). Genes: hutU (BJY20_000966, A0A852VTE6)
  4-imidazolone-5-propanoate = trans-urocanate + H2O [RHEA:13101]
Step 3 of 3: imidazolonepropionase (EC 3.5.2.7). Genes: hutI (BJY20_000963, A0A852VVI6)
  4-imidazolone-5-propanoate + H2O = N-formimidoyl-L-glutamate [RHEA:23660]
